A KEGG organism pathway
Organism: Meriones unguiculatus (Mongolian gerbil) (Eukaryotes > Animals > Mammals > Rodents)
The steps and any description are KEGG's general ones. This genome's genes are matched to them by orthology.

Reaction sequence 1:
Step 1: Uracil <=> 5,6-Dihydrouracil. 5,6-Dihydrouracil + NADP+ <=> Uracil + NADPH + H+ (R00978, EC 1.3.1.2). Catalysed by dihydropyrimidine dehydrogenase (NADP+): Dpyd (110561851).
Step 2: 5,6-Dihydrouracil <=> 3-Ureidopropionate. 5,6-Dihydrouracil + H2O <=> 3-Ureidopropionate (R02269, EC 3.5.2.2). Catalysed by dihydropyrimidinase: Dpys (110560508).
Step 3: 3-Ureidopropionate <=> beta-Alanine. 3-Ureidopropionate + H2O <=> beta-Alanine + CO2 + Ammonia (R00905, EC 3.5.1.6). Catalysed by beta-ureidopropionase: Upb1 (110553857).
Step 4: New starting compound: Thymine => (R)-5,6-Dihydrothymine. (R)-5,6-Dihydrothymine + NADP+ <=> Thymine + NADPH + H+ (R01415, EC 1.3.1.2). Catalysed by dihydropyrimidine dehydrogenase (NADP+): Dpyd.
Step 5: (R)-5,6-Dihydrothymine => (R)-3-Ureidoisobutyrate. (R)-5,6-Dihydrothymine + H2O <=> (R)-3-Ureidoisobutyrate (R03055, EC 3.5.2.2). Catalysed by dihydropyrimidinase: Dpys.
Step 6: (R)-3-Ureidoisobutyrate => (R)-3-Amino-2-methylpropanoate. (R)-3-Ureidoisobutyrate + H2O <=> (R)-3-Amino-2-methylpropanoate + CO2 + Ammonia (R04666, EC 3.5.1.6). Catalysed by beta-ureidopropionase: Upb1.

Reaction sequence 2 (genes listed for only part of it):
Step 1: Propanoyl-CoA <=> Propenoyl-CoA. Electron-transferring flavoprotein + Propanoyl-CoA <=> Reduced electron-transferring flavoprotein + Propenoyl-CoA (R04432, EC 1.3.8.1). Catalysed by butyryl-CoA dehydrogenase: Acads (110545603). Alternatively: Propanoyl-CoA + Oxygen <=> Propenoyl-CoA + Hydrogen peroxide (R12356, EC 1.3.3.6). Catalysed by acyl-CoA oxidase: Acox1 (110548021), Acox3 (110559473).
Step 2: Propenoyl-CoA <=> 3-Hydroxypropionyl-CoA. 3-Hydroxypropionyl-CoA <=> Propenoyl-CoA + H2O (R03045, EC 4.2.1.17). Catalysed by enoyl-CoA hydratase: Echs1 (110549035); enoyl-CoA hydratase / 3-hydroxyacyl-CoA dehydrogenase / 3,2-trans-enoyl-CoA isomerase: Ehhadh (110561900); enoyl-CoA hydratase / long-chain 3-hydroxyacyl-CoA dehydrogenase: Hadha (110547680).
Step 3: 3-Hydroxypropionyl-CoA <=> 3-Hydroxypropanoate. 3-Hydroxypropanoate + CoA <=> 3-Hydroxypropionyl-CoA + H2O (R03158, EC 3.1.2.4). Catalysed by 3-hydroxyisobutyryl-CoA hydrolase: Hibch (110555828).
Step 4: 3-Hydroxypropanoate <=> 3-Oxopropanoate. Reaction R01608. No gene is listed for this step.
Step 5: 3-Oxopropanoate => Acetyl-CoA. 3-Oxopropanoate + CoA + NAD+ <=> Acetyl-CoA + CO2 + NADH + H+ (R00705, EC 1.2.1.18, 1.2.1.27). Catalysed by malonate-semialdehyde dehydrogenase (acetylating) / methylmalonate-semialdehyde dehydrogenase: Aldh6a1 (110546934). Alternatively: 3-Oxopropanoate + CoA + NADP+ <=> Acetyl-CoA + CO2 + NADPH + H+ (R00706, EC 1.2.1.18). Catalysed by malonate-semialdehyde dehydrogenase (acetylating) / methylmalonate-semialdehyde dehydrogenase: Aldh6a1.

Further reactions:
* beta-Alanine <=> 3-Oxopropanoate. beta-Alanine + 2-Oxoglutarate <=> 3-Oxopropanoate + L-Glutamate (R00908, EC 2.6.1.19). Catalysed by 4-aminobutyrate aminotransferase / (S)-3-amino-2-methylpropionate transaminase: Abat (110553199).
* beta-Alanine <=> beta-Alanyl-L-lysine. ATP + L-Lysine + beta-Alanine <=> ADP + Orthophosphate + beta-Alanyl-L-lysine (R00910, EC 6.3.2.11). Catalysed by carnosine synthase: Carns1 (110560365).
* beta-Alanine => beta-Alanyl-L-arginine. ATP + L-Arginine + beta-Alanine <=> ADP + Orthophosphate + beta-Alanyl-L-arginine (R00912, EC 6.3.2.11). Catalysed by carnosine synthase: Carns1.
* beta-Alanine => Carnosine. ATP + L-Histidine + beta-Alanine <=> ADP + Orthophosphate + Carnosine (R01164, EC 6.3.2.11). Catalysed by carnosine synthase: Carns1.
* Carnosine => beta-Alanine + L-Histidine. Carnosine + H2O <=> beta-Alanine + L-Histidine (R01166, EC 3.4.13.18, 3.4.13.20). Catalysed by beta-Ala-His dipeptidase: Cndp1 (110555520); cytosolic nonspecific dipeptidase: Cndp2 (110555521).
* beta-Alanine => beta-Alanyl-N(pi)-methyl-L-histidine. ATP + N(pi)-Methyl-L-histidine + beta-Alanine <=> ADP + Orthophosphate + beta-Alanyl-N(pi)-methyl-L-histidine (R03286, EC 6.3.2.11). Catalysed by carnosine synthase: Carns1.
* beta-Alanyl-N(pi)-methyl-L-histidine => beta-Alanine. beta-Alanyl-N(pi)-methyl-L-histidine + H2O <=> beta-Alanine + N(pi)-Methyl-L-histidine (R03288, EC 3.4.13.20). Catalysed by beta-Ala-His dipeptidase: Cndp1.
* L-Aspartate => beta-Alanine. L-Aspartate <=> beta-Alanine + CO2 (R00489, EC 4.1.1.11, 4.1.1.15). Catalysed by glutamate decarboxylase: Gad1 (110549838), Gad2 (110565931); sulfinoalanine decarboxylase / aspartate 1-decarboxylase: Csad (110552307), Gadl1 (110560986).
* Malonyl-CoA => Acetyl-CoA. Malonyl-CoA <=> Acetyl-CoA + CO2 (R00233, EC 4.1.1.9). Catalysed by malonyl-CoA decarboxylase: Mlycd (110545156).
* Spermine => Spermidine + 3-Aminopropanal. Spermine + Oxygen + H2O <=> Spermidine + 3-Aminopropanal + Hydrogen peroxide (R09076, EC 1.5.3.16). Catalysed by spermine oxidase: Smox (110556950).
* 3-Aminopropanal => beta-Alanine. 3-Aminopropanal + NAD+ + H2O <=> beta-Alanine + NADH + H+ (R00904, EC 1.2.1.3, 1.2.1.5). Catalysed by aldehyde dehydrogenase (NAD+): Aldh3a2 (110539487), Aldh2 (110546375), Aldh16a1 (110546815), Aldh1b1 (110555001); aldehyde dehydrogenase (NAD(P)+): Aldh3a1 (110539491), Aldh3b1 (110547135), 110547153, 110547316; aldehyde dehydrogenase family 9 member A1: Aldh9a1 (110551797); aldehyde dehydrogenase family 7 member A1: Aldh7a1 (110562122).
* 4-Aminobutyraldehyde => 4-Aminobutanoate. 4-Aminobutyraldehyde + NAD+ + H2O <=> 4-Aminobutanoate + NADH + H+ (R02549, EC 1.2.1.3). Catalysed by aldehyde dehydrogenase (NAD+): Aldh3a2, Aldh2, Aldh16a1, Aldh1b1; aldehyde dehydrogenase family 9 member A1: Aldh9a1; aldehyde dehydrogenase family 7 member A1: Aldh7a1.
* 1,3-Diaminopropane => 3-Aminopropanal. 1,3-Diaminopropane + Oxygen + H2O <=> 3-Aminopropanal + Ammonia + Hydrogen peroxide (R03139, EC 1.4.3.21). Catalysed by primary-amine oxidase: Aoc3 (110550906), Aoc2 (110550907).

This pathway is beta-Alanine metabolism - Meriones unguiculatus (Mongolian gerbil).
KEGG pathway mun00410
Class: Metabolism > Metabolism of other amino acids

Modules complete in this genome:
* Pyrimidine degradation, uracil => beta-alanine, thymine => 3-aminoisobutanoate (M00046)
